Selenocompound metabolism - Homoserinimonas hongtaonis
KEGG pathway salc00450
Organism: Homoserinimonas hongtaonis (Prokaryotes > Bacteria > Actinomycetota > Homoserinimonas)
The steps and any description are KEGG's general ones. This genome's genes are matched to them by orthology.
Class: Metabolism > Metabolism of other amino acids

Reactions:
- L-Selenocysteine => L-Alanine + Hydrogen selenide. L-Selenocysteine + Reduced acceptor <=> Hydrogen selenide + L-Alanine + Acceptor (R03599, EC 4.4.1.16). Catalysed by cysteine desulfurase / selenocysteine lyase: C2138_05555.
- L-Selenocysteine => L-Selenocystathionine. O-Phosphorylhomoserine + L-Selenocysteine <=> L-Selenocystathionine + Orthophosphate (R04944, EC 2.5.1.48). Catalysed by cystathionine gamma-synthase: C2138_10600.
- L-Selenocystathionine => Selenohomocysteine. L-Selenocystathionine + H2O <=> Selenohomocysteine + Ammonia + Pyruvate (R04941, EC 4.4.1.13). Catalysed by cysteine-S-conjugate beta-lyase: C2138_07880.
- L-Selenomethionine => Selenomethionyl-tRNA(Met). ATP + L-Selenomethionine + tRNA(Met) <=> AMP + Diphosphate + Selenomethionyl-tRNA(Met) (R04773, EC 6.1.1.10). Catalysed by methionyl-tRNA synthetase: C2138_09975.
- L-Selenocysteine => L-Selenocystathionine. O-Succinyl-L-homoserine + L-Selenocysteine <=> L-Selenocystathionine + Succinate (R04946, EC 2.5.1.48). Catalysed by cystathionine gamma-synthase: C2138_10600.
- Selenite => Hydrogen selenide. Hydrogen selenide + 3 NADP+ + 3 H2O <=> Selenite + 3 NADPH + 5 H+ (R03596, EC 1.8.1.9). Catalysed by thioredoxin reductase (NADPH): trxB (C2138_13490).
- Methylselenic acid => Methaneselenol. 2 NADPH + 2 H+ + Methylselenic acid <=> 2 NADP+ + 2 H2O + Methaneselenol (R09372, EC 1.8.1.9). Catalysed by thioredoxin reductase (NADPH): trxB.
